Glutathione metabolism - Paracoccus aerodenitrificans
KEGG pathway paez00480
Organism: Paracoccus aerodenitrificans (Prokaryotes > Bacteria > Alphaproteobacteria > Paracoccus)
The steps and any description are KEGG's general ones. This genome's genes are matched to them by orthology.
Class: Metabolism > Metabolism of other amino acids

Glutathione biosynthesis, glutamate => glutathione (module M00118, complete in this genome):
Step 1: L-Glutamate => gamma-L-Glutamyl-L-cysteine. ATP + L-Glutamate + L-Cysteine <=> ADP + Orthophosphate + gamma-L-Glutamyl-L-cysteine (R00894, EC 6.3.2.2). Catalysed by glutamate---cysteine ligase: PAE61_02495.
Step 2: gamma-L-Glutamyl-L-cysteine => Glutathione. ATP + gamma-L-Glutamyl-L-cysteine + Glycine <=> ADP + Orthophosphate + Glutathione (R00497, EC 6.3.2.3). Catalysed by glutathione synthase: gshB (PAE61_04145).

Further reactions:
* 5-Oxoproline => L-Glutamate. ATP + 5-Oxoproline + 2 H2O <=> ADP + Orthophosphate + L-Glutamate (R00251, EC 3.5.2.9). Catalysed by 5-oxoprolinase (ATP-hydrolysing) subunit A: PAE61_16940.
* NADPH + Glutathione disulfide => NADP+ + Glutathione. 2 Glutathione + NADP+ <=> Glutathione disulfide + NADPH + H+ (R00115, EC 1.8.1.7). Catalysed by glutathione reductase (NADPH): PAE61_00345, gorA (PAE61_07365).
* Glutathione => Cys-Gly + L-Glutamate. Glutathione + H2O <=> Cys-Gly + L-Glutamate (R00494, EC 3.4.19.13). Catalysed by gamma-glutamyltranspeptidase / glutathione hydrolase: ggt (PAE61_05975).
* Cys-Gly => Glycine + L-Cysteine. Cys-Gly + H2O <=> L-Cysteine + Glycine (R00899, EC 3.4.11.1, 3.4.11.2). Catalysed by leucyl aminopeptidase: PAE61_01555, PAE61_13165; aminopeptidase N: pepN (PAE61_08830).
* Glutathione + L-Amino acid => (5-L-Glutamyl)-L-amino acid + Cys-Gly. Glutathione + L-Amino acid <=> Cys-Gly + (5-L-Glutamyl)-L-amino acid (R01262, EC 2.3.2.2). Catalysed by gamma-glutamyltranspeptidase / glutathione hydrolase: ggt.
* RX + Glutathione => R-S-Glutathione. RX + Glutathione <=> Halide + R-S-Glutathione (R03522, EC 2.5.1.18). Catalysed by glutathione S-transferase: PAE61_01260, PAE61_03665, PAE61_06660, PAE61_07895, PAE61_11155, PAE61_17175.
* R-S-Glutathione => R-S-Cysteinylglycine + L-Glutamate. R-S-Glutathione + H2O <=> R-S-Cysteinylglycine + L-Glutamate (R03916, EC 2.3.2.2). Catalysed by gamma-glutamyltranspeptidase / glutathione hydrolase: ggt.
* R-S-Cysteinylglycine => S-Substituted L-cysteine + Glycine. R-S-Cysteinylglycine + H2O <=> S-Substituted L-cysteine + Glycine (R04951, EC 3.4.11.1, 3.4.11.2). Catalysed by leucyl aminopeptidase: PAE61_01555, PAE61_13165; aminopeptidase N: pepN.
* Glutathione <=> Cys-Gly + 5-Oxoproline (R11861, EC 4.3.2.7). Catalysed by glutathione-specific gamma-glutamylcyclotransferase: PAE61_06005, PAE61_09795.
* Glutathione => Glutathione disulfide. 2 Glutathione + ROOH <=> Glutathione disulfide + H2O + ROH (R12578, EC 1.11.1.27). Catalysed by glutaredoxin/glutathione-dependent peroxiredoxin: PAE61_15410.
* NADP+ => NADPH. Isocitrate + NADP+ <=> 2-Oxoglutarate + CO2 + NADPH + H+ (R00267, EC 1.1.1.42). Catalysed by isocitrate dehydrogenase: PAE61_04040.
* NADP+ => NADPH. 6-Phospho-D-gluconate + NADP+ <=> D-Ribulose 5-phosphate + CO2 + NADPH + H+ (R01528, EC 1.1.1.44). Catalysed by 6-phosphogluconate dehydrogenase: gndA (PAE61_16945).
* NADP+ => NADPH. beta-D-Glucose 6-phosphate + NADP+ <=> D-Glucono-1,5-lactone 6-phosphate + NADPH + H+ (R02736, EC 1.1.1.363, 1.1.1.49). Catalysed by glucose-6-phosphate 1-dehydrogenase: zwf (PAE61_06400).
* L-Ornithine => Putrescine. L-Ornithine <=> Putrescine + CO2 (R00670, EC 4.1.1.17). Catalysed by ornithine decarboxylase: PAE61_17375.

Modules complete in this genome:
* Glutathione biosynthesis, glutamate => glutathione (M00118)
